Fatty acid beta-oxidation in Flavobacterium aurantiibacter

Class: Lipid metabolism. Proteins placed by automatic annotation (unreviewed entries).

Member: 3-hydroxyacyl-CoA dehydrogenase (EC 1.1.1.35). Genes: CHX27_13805 (A0A255ZDZ5)
  a (3S)-3-hydroxyacyl-CoA + NAD(+) = a 3-oxoacyl-CoA + NADH + H(+) [RHEA:22432]
